Pathway: Cyanoamino acid metabolism - Dactylosporangium aurantiacum
KEGG pathway daur00460
Organism: Dactylosporangium aurantiacum (Prokaryotes > Bacteria > Actinomycetota > Dactylosporangium)
The steps and any description are KEGG's general ones. This genome's genes are matched to them by orthology.
Class: Metabolism > Metabolism of other amino acids

[Reactions]
3-Cyano-L-alanine => gamma-Glutamyl-beta-cyanoalanine. 3-Cyano-L-alanine + L-Glutamate <=> gamma-Glutamyl-beta-cyanoalanine + H2O (R03970, EC 2.3.2.2). Catalysed by gamma-glutamyltranspeptidase / glutathione hydrolase: Daura_02705, ggt (Daura_50000).
3-Aminopropiononitrile => gamma-Glutamyl-beta-aminopropiononitrile. 3-Aminopropiononitrile + L-Glutamate <=> gamma-Glutamyl-beta-aminopropiononitrile + H2O (R03971, EC 2.3.2.2). Catalysed by gamma-glutamyltranspeptidase / glutathione hydrolase: Daura_02705, ggt.
Dhurrin => (S)-4-Hydroxymandelonitrile. Dhurrin + H2O <=> (S)-4-Hydroxymandelonitrile + beta-D-Glucose (R10035, EC 3.2.1.21). Catalysed by beta-glucosidase: Daura_16335, Daura_17450, Daura_19210, Daura_27875, Daura_31865, Daura_38960; beta-glucosidase: Daura_08940, Daura_10145, Daura_15155, Daura_15845, Daura_33630, Daura_42255, Daura_43685.
Glycine <=> L-Serine. 5,10-Methylenetetrahydrofolate + Glycine + H2O <=> Tetrahydrofolate + L-Serine (R00945, EC 2.1.2.1). Catalysed by glycine hydroxymethyltransferase: Daura_06680, Daura_07245, Daura_41510.
Prunasin => Mandelonitrile. Prunasin + H2O <=> Mandelonitrile + D-Glucose (R02558, EC 3.2.1.21). Catalysed by beta-glucosidase: Daura_16335, Daura_17450, Daura_19210, Daura_27875, Daura_31865, Daura_38960; beta-glucosidase: Daura_08940, Daura_10145, Daura_15155, Daura_15845, Daura_33630, Daura_42255, Daura_43685.
Amygdalin => Prunasin. Prunasin + D-Glucose <=> Amygdalin + H2O (R02985, EC 3.2.1.21). Catalysed by beta-glucosidase: Daura_16335, Daura_17450, Daura_19210, Daura_27875, Daura_31865, Daura_38960; beta-glucosidase: Daura_08940, Daura_10145, Daura_15155, Daura_15845, Daura_33630, Daura_42255, Daura_43685.
Lotaustralin => (2R)-2-Hydroxy-2-methylbutanenitrile. Lotaustralin + H2O <=> (2R)-2-Hydroxy-2-methylbutanenitrile + beta-D-Glucose (R10039, EC 3.2.1.21). Catalysed by beta-glucosidase: Daura_16335, Daura_17450, Daura_19210, Daura_27875, Daura_31865, Daura_38960; beta-glucosidase: Daura_08940, Daura_10145, Daura_15155, Daura_15845, Daura_33630, Daura_42255, Daura_43685.
Linamarin => Acetone cyanohydrin. Linamarin + H2O <=> Acetone cyanohydrin + beta-D-Glucose (R10040, EC 3.2.1.21). Catalysed by beta-glucosidase: Daura_16335, Daura_17450, Daura_19210, Daura_27875, Daura_31865, Daura_38960; beta-glucosidase: Daura_08940, Daura_10145, Daura_15155, Daura_15845, Daura_33630, Daura_42255, Daura_43685.
